Organism: Setaria italica
Source: MapMan bin assignment (PLAZA 5.0)

1,3-alpha-D-xylosyltransferase (2):
Seita.1G336100, Seita.3G259300

2-keto-3-deoxymanno-octulosonic acid (KDO) (3):
Seita.3G096400, Seita.1G081100, Seita.3G147800

MapMan bin: Cell wall organisation > pectin > rhamnogalacturonan II > biosynthesis
Identifier: 21.3.3.1
Parent bin: Cell wall organisation > pectin > rhamnogalacturonan II
Child terms with annotated genes: Cell wall organisation > pectin > rhamnogalacturonan II > biosynthesis > 1,3-alpha-D-xylosyltransferase (2); Cell wall organisation > pectin > rhamnogalacturonan II > biosynthesis > 2-keto-3-deoxymanno-octulosonic acid (KDO) biosynthesis (3)
